Oxylipin biosynthesis in Selaginella moellendorffii

Class: Lipid metabolism. Proteins placed by automatic annotation (unreviewed entries).

Other members. Genes: SELMODRAFT_437605 (D8QNB6), LOX7 (SELMODRAFT_168576, D8R6V6)
